IMP biosynthesis via de novo pathway in Bifidobacterium angulatum DSM 20098 = JCM 7096

Class: Purine metabolism. Proteins placed by automatic annotation (unreviewed entries).

Sub-pathway: IMP from 5-formamido-1-(5-phospho-D-ribosyl)imidazole-4-carboxamide
Step 1 of 1: IMP cyclohydrolase (EC 3.5.4.10); phosphoribosylaminoimidazolecarboxamide formyltransferase (EC 2.1.2.3). Genes: purH (BIFANG_02911, C4FF13)
  IMP + H2O = 5-formamido-1-(5-phospho-D-ribosyl)imidazole-4-carboxamide [RHEA:18445]
  (6R)-10-formyltetrahydrofolate + 5-amino-1-(5-phospho-beta-D-ribosyl)imidazole-4-carboxamide = 5-formamido-1-(5-phospho-D-ribosyl)imidazole-4-carboxamide + (6S)-5,6,7,8-tetrahydrofolate [RHEA:22192]

Sub-pathway: N(1)-(5-phospho-D-ribosyl)glycinamide from 5-phospho-alpha-D-ribose 1-diphosphate
Step 1 of 2: amidophosphoribosyltransferase (EC 2.4.2.14). Genes: purF (BIFANG_03297, C4FG32)
  5-phospho-beta-D-ribosylamine + L-glutamate + diphosphate = 5-phospho-alpha-D-ribose 1-diphosphate + L-glutamine + H2O [RHEA:14905]
Step 2 of 2: phosphoribosylamine--glycine ligase (EC 6.3.4.13). Genes: purD (BIFANG_03299, C4FG34)
  5-phospho-beta-D-ribosylamine + glycine + ATP = N(1)-(5-phospho-beta-D-ribosyl)glycinamide + ADP + phosphate + H(+) [RHEA:17453]

Sub-pathway: N(2)-formyl-N(1)-(5-phospho-D-ribosyl)glycinamide from N(1)-(5-phospho-D-ribosyl)glycinamide (formate route)
Step 1 of 1: phosphoribosylglycinamide formyltransferase 2 (EC 6.3.1.21). Genes: purT (BIFANG_03287, C4FG22)
  N(1)-(5-phospho-beta-D-ribosyl)glycinamide + formate + ATP = N(2)-formyl-N(1)-(5-phospho-beta-D-ribosyl)glycinamide + ADP + phosphate + H(+) [RHEA:24829]

Sub-pathway: 5-amino-1-(5-phospho-D-ribosyl)imidazole from N(2)-formyl-N(1)-(5-phospho-D-ribosyl)glycinamide
Step 2 of 2: phosphoribosylformylglycinamidine cyclo-ligase (EC 6.3.3.1). Genes: purM (BIFANG_03298, C4FG33)
  2-formamido-N(1)-(5-O-phospho-beta-D-ribosyl)acetamidine + ATP = 5-amino-1-(5-phospho-beta-D-ribosyl)imidazole + ADP + phosphate + H(+) [RHEA:23032]

Sub-pathway: 5-amino-1-(5-phospho-D-ribosyl)imidazole-4-carboxylate from 5-amino-1-(5-phospho-D-ribosyl)imidazole (N5-CAIR route)
Step 1 of 2: 5-(carboxyamino)imidazole ribonucleotide synthase (EC 6.3.4.18). Genes: purK (BIFANG_03307, C4FG42)
  5-amino-1-(5-phospho-beta-D-ribosyl)imidazole + hydrogencarbonate + ATP = 5-carboxyamino-1-(5-phospho-D-ribosyl)imidazole + ADP + phosphate + 2 H(+) [RHEA:19317]
Step 2 of 2: 5-(carboxyamino)imidazole ribonucleotide mutase (EC 5.4.99.18). Genes: purE (BIFANG_03308, C4FG43)
  5-carboxyamino-1-(5-phospho-D-ribosyl)imidazole + H(+) = 5-amino-1-(5-phospho-D-ribosyl)imidazole-4-carboxylate [RHEA:13193]

Sub-pathway: 5-amino-1-(5-phospho-D-ribosyl)imidazole-4-carboxamide from 5-amino-1-(5-phospho-D-ribosyl)imidazole-4-carboxylate
Step 1 of 2: phosphoribosylaminoimidazolesuccinocarboxamide synthase (EC 6.3.2.6). Genes: purC (BIFANG_03288, C4FG23)
  5-amino-1-(5-phospho-D-ribosyl)imidazole-4-carboxylate + L-aspartate + ATP = (2S)-2-[5-amino-1-(5-phospho-beta-D-ribosyl)imidazole-4-carboxamido]succinate + ADP + phosphate + 2 H(+) [RHEA:22628]
